# Folate biosynthesis - Brucella vulpis
KEGG pathway bvl00790
Organism: Brucella vulpis (Prokaryotes > Bacteria > Alphaproteobacteria > Brucella)
Projected from a reference pathway through KEGG orthologs, so not all of it need apply to this organism.
Class: Metabolism > Metabolism of cofactors and vitamins

[Tetrahydrofolate biosynthesis, GTP => THF (module M00126, complete in this genome)]
1. GTP => Formamidopyrimidine nucleoside triphosphate. GTP + H2O <=> Formamidopyrimidine nucleoside triphosphate (R00428, EC 3.5.4.16). Catalysed by GTP cyclohydrolase IA: folE (BF3285c1_1891).
2. Formamidopyrimidine nucleoside triphosphate => 2,5-Diaminopyrimidine nucleoside triphosphate. Formamidopyrimidine nucleoside triphosphate + H2O <=> 2,5-Diaminopyrimidine nucleoside triphosphate + Formate (R05046, EC 3.5.4.16). Catalysed by GTP cyclohydrolase IA: folE.
3. 2,5-Diaminopyrimidine nucleoside triphosphate <=> 2,5-Diamino-6-(5'-triphosphoryl-3',4'-trihydroxy-2'-oxopentyl)-amino-4-oxopyrimidine (R05048, EC 3.5.4.16). Catalysed by GTP cyclohydrolase IA: folE.
4. 2,5-Diamino-6-(5'-triphosphoryl-3',4'-trihydroxy-2'-oxopentyl)-amino-4-oxopyrimidine => 7,8-Dihydroneopterin 3'-triphosphate. 7,8-Dihydroneopterin 3'-triphosphate + H2O <=> 2,5-Diamino-6-(5'-triphosphoryl-3',4'-trihydroxy-2'-oxopentyl)-amino-4-oxopyrimidine (R04639, EC 3.5.4.16). Catalysed by GTP cyclohydrolase IA: folE.
5. 7,8-Dihydroneopterin 3'-triphosphate => Dihydroneopterin phosphate. Reaction R04638. No gene is listed for this step.
6. Dihydroneopterin phosphate => 7,8-Dihydroneopterin. Reaction R04621. No gene is listed for this step.
- Alternative to steps 5-6: 7,8-Dihydroneopterin 3'-triphosphate => 7,8-Dihydroneopterin. 7,8-Dihydroneopterin 3'-triphosphate + 3 H2O <=> 7,8-Dihydroneopterin + 3 Orthophosphate (R04620, EC 3.1.3.1). Catalysed by alkaline phosphatase: phoA (BF3285c1_2013).
7. 7,8-Dihydroneopterin => 6-(Hydroxymethyl)-7,8-dihydropterin. 7,8-Dihydroneopterin <=> Glycolaldehyde + 6-(Hydroxymethyl)-7,8-dihydropterin (R03504, EC 4.1.2.25). Catalysed by 7,8-dihydroneopterin aldolase/epimerase/oxygenase: folB (BF3285c1_1841).
8. 6-(Hydroxymethyl)-7,8-dihydropterin => 6-Hydroxymethyl-7,8-dihydropterin diphosphate. ATP + 6-(Hydroxymethyl)-7,8-dihydropterin <=> AMP + 6-Hydroxymethyl-7,8-dihydropterin diphosphate (R03503, EC 2.7.6.3). Catalysed by 2-amino-4-hydroxy-6-hydroxymethyldihydropteridine diphosphokinase: folK (BF3285c1_1842).
9. From the product of step 7: 6-(Hydroxymethyl)-7,8-dihydropterin => Dihydropteroate. 6-(Hydroxymethyl)-7,8-dihydropterin + 4-Aminobenzoate <=> Dihydropteroate + H2O (R03066, EC 2.5.1.15). Catalysed by dihydropteroate synthase: folP (BF3285c1_1840).
10. From the product of step 8: 6-Hydroxymethyl-7,8-dihydropterin diphosphate => Dihydropteroate. 6-Hydroxymethyl-7,8-dihydropterin diphosphate + 4-Aminobenzoate <=> Diphosphate + Dihydropteroate (R03067, EC 2.5.1.15). Catalysed by dihydropteroate synthase: folP.
11. Dihydropteroate => Dihydrofolate. ATP + Dihydropteroate + L-Glutamate <=> ADP + Orthophosphate + Dihydrofolate (R02237, EC 6.3.2.12, 6.3.2.17). Catalysed by dihydrofolate synthase / folylpolyglutamate synthase: folC (BF3285c1_0794).
12. Dihydrofolate <=> Tetrahydrofolate. Tetrahydrofolate + NAD+ <=> Dihydrofolate + NADH + H+ (R00936, EC 1.5.1.3). Catalysed by dihydrofolate reductase: folA (BF3285c1_2208). Alternatively: Tetrahydrofolate + NADP+ <=> Dihydrofolate + NADPH + H+ (R00939, EC 1.5.1.3). Catalysed by dihydrofolate reductase: folA.

[PreQ1 biosynthesis, GTP => 7-Aminomethyl-7-deazaguanine (module M00988, complete in this genome)]
1. GTP => Formamidopyrimidine nucleoside triphosphate. Reaction R00428 (folE), as in step 1 of module M00126.
2. Formamidopyrimidine nucleoside triphosphate => 2,5-Diaminopyrimidine nucleoside triphosphate. Reaction R05046 (folE), as in step 2 of module M00126.
3. 2,5-Diaminopyrimidine nucleoside triphosphate => 2,5-Diamino-6-(5'-triphosphoryl-3',4'-trihydroxy-2'-oxopentyl)-amino-4-oxopyrimidine. Reaction R05048 (folE), as in step 3 of module M00126.
4. 2,5-Diamino-6-(5'-triphosphoryl-3',4'-trihydroxy-2'-oxopentyl)-amino-4-oxopyrimidine => 7,8-Dihydroneopterin 3'-triphosphate. Reaction R04639 (folE), as in step 4 of module M00126.
5. 7,8-Dihydroneopterin 3'-triphosphate => 6-Carboxy-5,6,7,8-tetrahydropterin. 7,8-Dihydroneopterin 3'-triphosphate + H2O <=> 6-Carboxy-5,6,7,8-tetrahydropterin + Acetaldehyde + Triphosphate (R09959, EC 4.1.2.50). Catalysed by 6-pyruvoyltetrahydropterin/6-carboxytetrahydropterin synthase: queD (BF3285c1_0658).
6. 6-Carboxy-5,6,7,8-tetrahydropterin => 7-Carboxy-7-carbaguanine. 6-Carboxy-5,6,7,8-tetrahydropterin <=> 7-Carboxy-7-carbaguanine + Ammonia (R10002, EC 4.3.99.3). Catalysed by 7-carboxy-7-deazaguanine synthase: queE (BF3285c1_0659).
7. 7-Carboxy-7-carbaguanine => 7-Cyano-7-carbaguanine. 2 ATP + Ammonia + 7-Carboxy-7-carbaguanine <=> 2 AMP + 2 Diphosphate + 7-Cyano-7-carbaguanine (R09978, EC 6.3.4.20). Catalysed by 7-cyano-7-deazaguanine synthase: queC (BF3285c1_0657).
8. 7-Cyano-7-carbaguanine => 7-Aminomethyl-7-carbaguanine. 7-Aminomethyl-7-carbaguanine + 2 NADP+ <=> 7-Cyano-7-carbaguanine + 2 NADPH + 2 H+ (R07605, EC 1.7.1.13). Catalysed by 7-cyano-7-deazaguanine reductase: queF (BF3285c1_1996).

[Molybdenum cofactor biosynthesis, GTP => molybdenum cofactor (module M00880, complete in this genome)]
1. GTP => (8S)-3',8-Cyclo-7,8-dihydroguanosine 5'-triphosphate. GTP + S-Adenosyl-L-methionine + Reduced acceptor <=> (8S)-3',8-Cyclo-7,8-dihydroguanosine 5'-triphosphate + 5'-Deoxyadenosine + L-Methionine + Acceptor (R09394, EC 4.1.99.22). Catalysed by GTP 3',8-cyclase: moaA (BF3285c1_1746).
2. (8S)-3',8-Cyclo-7,8-dihydroguanosine 5'-triphosphate => Precursor Z. (8S)-3',8-Cyclo-7,8-dihydroguanosine 5'-triphosphate + H2O <=> Precursor Z + Diphosphate (R11372, EC 4.6.1.17). Catalysed by cyclic pyranopterin monophosphate synthase: moaC (BF3285c1_1955).
3. Precursor Z => Molybdopterin. Precursor Z + 2 Thiocarboxy-[sulfur-carrier protein] <=> Molybdopterin + 2 Sulfur-carrier protein (R09395, EC 2.8.1.12). Catalysed by molybdopterin synthase catalytic subunit: moaE (BF3285c1_1494).
4. Molybdopterin => Adenylated molybdopterin. ATP + Molybdopterin <=> Diphosphate + Adenylated molybdopterin (R09726, EC 2.7.7.75). Catalysed by molybdopterin adenylyltransferase: mogA (BF3285c2_0047).
5. Adenylated molybdopterin => Molybdoenzyme molybdenum cofactor. Adenylated molybdopterin + Molybdate <=> Molybdoenzyme molybdenum cofactor + AMP + H2O (R09735, EC 2.10.1.1). Catalysed by molybdopterin molybdotransferase: moeA (BF3285c1_1956).

[Further reactions]
- GTP => 2,5-Diamino-6-(5-phospho-D-ribosylamino)pyrimidin-4(3H)-one. GTP + 4 H2O <=> Formate + 2,5-Diamino-6-(5-phospho-D-ribosylamino)pyrimidin-4(3H)-one + 2 Orthophosphate (R00425, EC 3.5.4.25). Catalysed by 3,4-dihydroxy 2-butanone 4-phosphate synthase / GTP cyclohydrolase II: ribAB (BF3285c1_1320).
- 7,8-Dihydroneopterin 3'-triphosphate => 6-Pyruvoyltetrahydropterin. 7,8-Dihydroneopterin 3'-triphosphate <=> 6-Pyruvoyltetrahydropterin + Triphosphate (R04286, EC 4.2.3.12). Catalysed by 6-pyruvoyltetrahydropterin/6-carboxytetrahydropterin synthase: queD.
- 7,8-Dihydroneopterin => 7,8-Dihydroxanthopterin. 7,8-Dihydroneopterin + Oxygen <=> 7,8-Dihydroxanthopterin + Formate + Glycolaldehyde (R11037, EC 1.13.11.81). Catalysed by 7,8-dihydroneopterin aldolase/epimerase/oxygenase: folB.
- 7,8-Dihydroneopterin <=> 7,8-Dihydromonapterin (R11073, EC 5.1.99.8). Catalysed by 7,8-dihydroneopterin aldolase/epimerase/oxygenase: folB.
- Dihydrofolate <=> Folate. Dihydrofolate + NAD+ <=> Folate + NADH + H+ (R02235, EC 1.5.1.3). Catalysed by dihydrofolate reductase: folA.
- Folate => Tetrahydrofolate. Tetrahydrofolate + 2 NAD+ <=> Folate + 2 NADH + 2 H+ (R00937, EC 1.5.1.3). Catalysed by dihydrofolate reductase: folA.
- Tetrahydrofolate <=> THF-L-glutamate. ATP + Tetrahydrofolate + L-Glutamate <=> ADP + Orthophosphate + THF-L-glutamate (R00942, EC 6.3.2.17). Catalysed by dihydrofolate synthase / folylpolyglutamate synthase: folC.
- Folate => Tetrahydrofolate. Tetrahydrofolate + 2 NADP+ <=> Folate + 2 NADPH + 2 H+ (R00940, EC 1.5.1.3). Catalysed by dihydrofolate reductase: folA.
- Dihydrofolate <=> Folate. Dihydrofolate + NADP+ <=> Folate + NADPH + H+ (R02236, EC 1.5.1.3). Catalysed by dihydrofolate reductase: folA.
- 4a-Hydroxytetrahydrobiopterin => Dihydrobiopterin. 4a-Hydroxytetrahydrobiopterin <=> Dihydrobiopterin + H2O (R04734, EC 4.2.1.96). Catalysed by 4a-hydroxytetrahydrobiopterin dehydratase: phhB (BF3285c1_0956).
- 7,8-Dihydrobiopterin => Tetrahydrobiopterin. Tetrahydrobiopterin + NADP+ <=> 7,8-Dihydrobiopterin + NADPH + H+ (R11765, EC 1.5.1.3). Catalysed by dihydrofolate reductase: folA.
- Molybdoenzyme molybdenum cofactor => Guanylyl molybdenum cofactor. Molybdoenzyme molybdenum cofactor + GTP <=> Guanylyl molybdenum cofactor + Diphosphate (R11581, EC 2.7.7.77). Catalysed by molybdenum cofactor guanylyltransferase: mobA (BF3285c1_1745).
- Chorismate => 4-Amino-4-deoxychorismate. Chorismate + L-Glutamine <=> 4-Amino-4-deoxychorismate + L-Glutamate (R01716, EC 2.6.1.85). Catalysed by para-aminobenzoate synthetase component I: BF3285c2_0716.
- 4-Amino-4-deoxychorismate => 4-Aminobenzoate. 4-Amino-4-deoxychorismate <=> 4-Aminobenzoate + Pyruvate (R05553, EC 4.1.3.38). Catalysed by 4-amino-4-deoxychorismate lyase: BF3285c2_0717.
- THF-polyglutamate <=> THF-polyglutamate. ATP + THF-polyglutamate(n) + L-Glutamate <=> ADP + Orthophosphate + THF-polyglutamate(n+1) (R04241, EC 6.3.2.17). Catalysed by dihydrofolate synthase / folylpolyglutamate synthase: folC.

[Modules complete in this genome]
- Tetrahydrofolate biosynthesis, GTP => THF (M00126)
- Molybdenum cofactor biosynthesis, GTP => molybdenum cofactor (M00880)
- PreQ1 biosynthesis, GTP => 7-Aminomethyl-7-deazaguanine (M00988)
